Organism: Oryza sativa Japonica Group
Source: MapMan bin assignment (MapMan store resource 541)

Subgroup 1 (4):
- LOC4344355 (importin subunit alpha-4)
- LOC4327117 (importin subunit alpha-1a-like)
- LOC4326488 (importin subunit alpha-1b-like)
- LOC4337853 (importin subunit alpha-1b-like)

MapMan bin: Protein translocation > nucleus > nucleocytoplasmic transport > cargo adaptor activities
Identifier: 23.5.2.2
Parent bin: Protein translocation > nucleus > nucleocytoplasmic transport
Child terms with annotated genes: Protein translocation > nucleus > nucleocytoplasmic transport > cargo adaptor activities > cargo adaptor protein (IMP-alpha) (4)
